Protein lipoylation via exogenous pathway in Oceanobacillus oncorhynchi

Class: Protein modification. Proteins placed by automatic annotation (unreviewed entries).

Sub-pathway: protein N(6)-(lipoyl)lysine from lipoate
Step 1 of 2: lipoate--protein ligase (EC 6.3.1.20). Genes: lplJ (BN997_03968, A0A0A1MF63)
  L-lysyl-[lipoyl-carrier protein] + (R)-lipoate + ATP = N(6)-[(R)-lipoyl]-L-lysyl-[lipoyl-carrier protein] + AMP + diphosphate + H(+) [RHEA:49288]
